Purine salvage in Promethearchaeum syntrophicum

Genome GCF_008000775.1 (Asgardarchaeota); 3 of 5 orthologous groups present.

- XapA, Purine nucleoside phosphorylase (COG0005; EC 2.4.2.1): DSAG12_RS03630 (WP_147661845.1, 287 aa)
  (1) a purine D-ribonucleoside + phosphate = a purine nucleobase + alpha-D-ribose 1-phosphate. (2) a purine 2'-deoxy-D-ribonucleoside + phosphate = a purine nucleobase + 2-deoxy-alpha-D-ribose 1-phosphate
- HptA, Hypoxanthine-guanine phosphoribosyltransferase (COG0634; EC 2.4.2.8): DSAG12_RS03635 (WP_147661846.1, 239 aa)
  IMP + diphosphate = hypoxanthine + 5-phospho-alpha-D-ribose 1-diphosphate
- Hpt1, Hypoxanthine phosphoribosyltransferase (COG2236; EC  2.4.2.8;EC 2.4.2.22): DSAG12_RS01330 (WP_147661411.1, 170 aa)
  IMP + diphosphate = hypoxanthine + 5-phospho-alpha-D-ribose 1-diphosphate; XMP + diphosphate = xanthine + 5-phospho-alpha-D-ribose 1-diphosphate
Not found in this genome: DeoD (COG0813), Apt (COG0503)
